Organism: Trochodendron aralioides
Source: MapMan bin assignment (PLAZA 5.0)

Genes assigned to this bin (2):
- TAR381G0424
- TAR381G0857

MapMan bin: Photosynthesis > photophosphorylation > cytochrome b6/f complex > assembly > CCS cytochrome f/c6 maturation system (system II) > assembly factor (Ccs1/CcsB)
Identifier: 1.1.2.9.2.2
Parent bin: Photosynthesis > photophosphorylation > cytochrome b6/f complex > assembly > CCS cytochrome f/c6 maturation system (system II)
